FAD biosynthesis in Promineifilum breve (SeqCode)

Class: Cofactor biosynthesis. Proteins placed by automatic annotation (unreviewed entries).

Sub-pathway: FAD from FMN
Step 1 of 1: FAD synthase (EC 2.7.7.2); riboflavin kinase (EC 2.7.1.26). Genes: CFX0092_A2104 (A0A160T2V6)
  FMN + ATP + H(+) = FAD + diphosphate [RHEA:17237]
  riboflavin + ATP = FMN + ADP + H(+) [RHEA:14357]
